A KEGG organism pathway
Organism: Bradyrhizobium guangzhouense (Prokaryotes > Bacteria > Alphaproteobacteria > Bradyrhizobium)
Derived from the reference map by orthology, which does not show that the pathway is active here.
Only part of this genome's gene assignments is listed here.

## Reaction sequence 1
Step 1: Nitrate <=> Nitrite. Nitrite + Acceptor + H2O <=> Nitrate + Reduced acceptor (R00798, EC 1.7.99.-). Catalysed by assimilatory nitrate reductase catalytic subunit: XH91_25080; nitrate reductase (cytochrome): XH91_07310.
Step 2: Nitrite => Ammonia. Ammonia + 2 H2O + 6 Oxidized ferredoxin <=> Nitrite + 6 Reduced ferredoxin + 6 H+ (R00790, EC 1.7.7.1). Catalysed by ferredoxin-nitrite reductase: nirA (XH91_17745). Alternatively: Ammonia + 3 NAD+ + 2 H2O <=> Nitrite + 3 NADH + 3 H+ (R00787, EC 1.7.1.4). Catalysed by nitrite reductase [NAD(P)H] large subunit: XH91_25085. Alternatively: Ammonia + 3 NADP+ + 2 H2O <=> Nitrite + 3 NADPH + 3 H+ (R00789, EC 1.7.1.4). Catalysed by nitrite reductase [NAD(P)H] large subunit: XH91_25085.

## Further reactions
Nitrogen => Ammonia. 16 ATP + Nitrogen + 8 Reduced ferredoxin + 8 H+ + 16 H2O <=> 16 Orthophosphate + 16 ADP + 8 Oxidized ferredoxin + 2 Ammonia + Hydrogen (R05185, EC 1.18.6.1). Catalysed by nitrogenase molybdenum-iron protein alpha chain: nifD (XH91_36465); nitrogenase iron protein NifH: nifH (XH91_36545); nitrogenase molybdenum-iron protein beta chain: nifK (XH91_36470).
Nitrite => Nitric oxide. Nitric oxide + H2O + Ferricytochrome c <=> Nitrite + Ferrocytochrome c + H+ (R00783, EC 1.7.2.1). Catalysed by nitrite reductase (NO-forming): nirK (XH91_07130).
Nitrite => Nitric oxide. Nitric oxide + H2O + Oxidized azurin <=> Nitrite + Reduced azurin + H+ (R00785, EC 1.7.2.1). Catalysed by nitrite reductase (NO-forming): nirK.
Nitrate => Nitrite. 2 Ferrocytochrome + Nitrate <=> 2 Ferricytochrome + Nitrite + H2O (R03071, EC 1.9.6.1). Catalysed by nitrate reductase (cytochrome): XH91_07310.
Ammonia => L-Glutamine. ATP + L-Glutamate + Ammonia <=> ADP + Orthophosphate + L-Glutamine (R00253, EC 6.3.1.2). Catalysed by glutamine synthetase: glnA (XH91_16170), XH91_19950, XH91_33070.
L-Glutamate <=> Ammonia. L-Glutamate + NAD+ + H2O <=> 2-Oxoglutarate + Ammonia + NADH + H+ (R00243, EC 1.4.1.3). Catalysed by glutamate dehydrogenase (NAD(P)+): XH91_34290, XH91_38120.
L-Glutamate <=> Ammonia. L-Glutamate + NADP+ + H2O <=> 2-Oxoglutarate + Ammonia + NADPH + H+ (R00248, EC 1.4.1.13, 1.4.1.3). Catalysed by glutamate dehydrogenase (NAD(P)+): XH91_34290, XH91_38120; glutamate synthase (NADPH) large chain: XH91_30940, XH91_35380; glutamate synthase (NADPH) small chain: gltD (XH91_30945).
L-Glutamine => L-Glutamate. 2 L-Glutamate + NADP+ <=> L-Glutamine + 2-Oxoglutarate + NADPH + H+ (R00114, EC 1.4.1.13). Catalysed by glutamate synthase (NADPH) large chain: XH91_30940, XH91_35380; glutamate synthase (NADPH) small chain: gltD.
CO2 => HCO3-. HCO3- + H+ <=> CO2 + H2O (R10092, EC 4.2.1.1). Catalysed by carbonic anhydrase: XH91_02065, XH91_16625; carbonic anhydrase: XH91_13540.
HCO3- + Cyanate => Carbamate. Cyanate + H+ + HCO3- <=> CO2 + Carbamate (R03546, EC 4.2.1.104). Catalysed by cyanate lyase: cynS (XH91_12765).
2-Nitropropane => Nitrite. Ethylnitronate + Oxygen + Reduced FMN <=> Acetaldehyde + Nitrite + FMN + H2O (R00025, EC 1.13.12.16). Catalysed by nitronate monooxygenase: XH91_05635, XH91_05665, XH91_15635, XH91_15640.
Formamide => Ammonia + Formate. Formamide + H2O <=> Formate + Ammonia (R00524, EC 3.5.1.49). Catalysed by formamidase: XH91_33545.
Nitrile => Ammonia. Nitrile + 2 H2O <=> Carboxylate + Ammonia (R00540, EC 3.5.5.1). Catalysed by nitrilase: XH91_09905, XH91_15370.

This pathway is Nitrogen metabolism - Bradyrhizobium guangzhouense.
KEGG pathway bgz00910
Class: Metabolism > Energy metabolism

The biological process of the nitrogen cycle is a complex interplay among different microorganisms catalyzing different reactions, where nitrogen is found in various oxidation states ranging from +5 in nitrate to -3 in ammonia. The core nitrogen cycle involves four reduction pathways and two oxidation pathways. Nitrogen fixation is the process of reducing atmospheric molecular nitrogen to ammonia, a biologically useful reduced form incorporated into amino acids and other vital compounds. The ability of fixing atmospheric nitrogen by the nitrogenase enzyme complex is present in restricted prokaryotes (diazotrophs). The other reduction pathways are assimilatory nitrate reduction and dissimilatory nitrate reduction both for conversion to ammonia, and denitrification. Denitrification is a respiration in which nitrate or nitrite is reduced as a terminal electron acceptor under low oxygen or anoxic conditions, producing gaseous nitrogen compounds (N2, NO and N2O) to the atmosphere. The two oxidation pathways are nitrification and anaerobic ammonium oxidation (anammox). Nitrification is the oxidation of ammonia (NH3) with oxygen into nitrite followed by the oxidation of nitrite into nitrate. The first step is performed by ammonia-oxidizing microorganisms (e.g., Nitrosomonas and Nitrosococcus) and the second step by nitrite-oxidizing microorganisms (e.g., Nitrobacter). Anammox is a biochemical process of oxidizing ammonium (NH4+) into dinitrogen gas (N2) using nitrite as an electron acceptor. It occurs in the anammoxosome, a membrane bound compartment inside the cytoplasm, of anammox bacteria (e.g., Planctomycetes).

## Modules complete in this genome
Assimilatory nitrate reduction, nitrate => ammonia (M00531)
Nitrogen fixation, nitrogen => ammonia (M00175)
